Organism: Mus musculus (translated from human by orthology)
Evidence: text mining, prediction, high-throughput screens or automatic expansion of pathway diagrams; not curated as such by hand

Text-mined or predicted regulation:
E2f4 (Transcription factor E2F4) regulates transcription of [this gene product] [HTRIdb, PAZAR, DoRothEA confidence D; PMID 17531812]
Transcription factors without a cited paper, each regulates transcription of [this gene product]: Ccnt2, Cebpb, E2f6, Egr1, Ep300, Fos, Hdac2, Jun, Junb, Jund, Myc, Tal1 [ENCODE-distal]; Cebpa, Stat1, Tfap2c [PAZAR, DoRothEA confidence D]; Gata2 [ENCODE-distal, PAZAR, DoRothEA confidence D]; Max [ENCODE-distal, ENCODE-proximal]
Phosphorylation at Ser254 by Map2k1 [PhosphoNetworks]

Target: Nek3
Identifier: Q9R0A5
Protein name: Serine/threonine-protein kinase Nek3